Organism: Caenimonas sedimenti. Proteins placed by automatic annotation (unreviewed entries).

Other members. Genes: FN976_28540 (A0A562ZDI1)

Pathway: nitrate reduction (assimilation) (nitrogen metabolism) in Caenimonas sedimenti.
